A KEGG organism pathway
Organism: Psychromonas ingrahamii (Prokaryotes > Bacteria > other Gammaproteobacteria > Psychromonas)
Genes are placed on KEGG's reference pathway by orthology. The organism may not use every step.

Reaction sequence 1
Step 1: GDP-mannose => GDP-4-dehydro-6-deoxy-D-mannose. GDP-mannose <=> GDP-4-dehydro-6-deoxy-D-mannose + H2O (R00888, EC 4.2.1.47). Catalysed by GDPmannose 4,6-dehydratase: Ping_0770.
Step 2: GDP-4-dehydro-6-deoxy-D-mannose => GDP-L-fucose. GDP-L-fucose + NADP+ <=> GDP-4-dehydro-6-deoxy-D-mannose + NADPH + H+ (R05692, EC 1.1.1.271). Catalysed by GDP-L-fucose synthase: Ping_0771.

Reaction sequence 2 (genes listed for only part of it)
Step 1: D-Mannose => D-Mannose 6-phosphate. Reaction R01326. No gene is listed for this step.
Step 2: D-Mannose 6-phosphate <=> D-Mannose 1-phosphate (R01818, EC 5.4.2.8). Catalysed by phosphomannomutase: Ping_0769.
Step 3: D-Mannose 1-phosphate => GDP-mannose. GTP + D-Mannose 1-phosphate <=> Diphosphate + GDP-mannose (R00885, EC 2.7.7.13). Catalysed by mannose-1-phosphate guanylyltransferase: Ping_0766.

Further reactions
  D-Fructose => D-Fructose 6-phosphate. ATP + D-Fructose <=> ADP + D-Fructose 6-phosphate (R00760, EC 2.7.1.4). Catalysed by fructokinase: Ping_0971, Ping_1702.
  D-Fructose 6-phosphate => D-Fructose 1,6-bisphosphate. ATP + D-Fructose 6-phosphate <=> ADP + D-Fructose 1,6-bisphosphate (R00756, EC 2.7.1.11). Catalysed by 6-phosphofructokinase 1: Ping_0591, Ping_1316.
  D-Fructose 1,6-bisphosphate => D-Fructose 6-phosphate. D-Fructose 1,6-bisphosphate + H2O <=> D-Fructose 6-phosphate + Orthophosphate (R00762, EC 3.1.3.11). Catalysed by fructose-1,6-bisphosphatase II: Ping_3617; fructose-1,6-bisphosphatase I: Ping_3555.
  D-Fructose 1,6-bisphosphate <=> D-Glyceraldehyde 3-phosphate. D-Fructose 1,6-bisphosphate <=> Glycerone phosphate + D-Glyceraldehyde 3-phosphate (R01068, EC 4.1.2.13). Catalysed by fructose-bisphosphate aldolase, class I: Ping_2682; fructose-bisphosphate aldolase, class II: Ping_0372.
  D-Glyceraldehyde 3-phosphate <=> Glycerone phosphate (R01015, EC 5.3.1.1). Catalysed by triosephosphate isomerase (TIM): Ping_2199.
  D-Fructose 1-phosphate <=> Glycerone phosphate + D-Glyceraldehyde (R02568, EC 4.1.2.13). Catalysed by fructose-bisphosphate aldolase, class I: Ping_2682; fructose-bisphosphate aldolase, class II: Ping_0372.
  D-Fructose 1-phosphate => D-Fructose 1,6-bisphosphate. ATP + D-Fructose 1-phosphate <=> ADP + D-Fructose 1,6-bisphosphate (R13203, EC 2.7.1.56). Catalysed by 1-phosphofructokinase: Ping_3552.
  D-Fructose => D-Fructose 1-phosphate. Protein N(pi)-phospho-L-histidine + D-Fructose <=> Protein histidine + D-Fructose 1-phosphate (R03232, EC 2.7.1.202). Catalysed by fructose PTS system EIIBC or EIIC component: Ping_3553.
  2-(alpha-D-Mannosyl)-3-phosphoglycerate => 2-O-(alpha-D-Mannosyl)-D-glycerate. 2-(alpha-D-Mannosyl)-3-phosphoglycerate + H2O <=> 2-O-(alpha-D-Mannosyl)-D-glycerate + Orthophosphate (R05790, EC 3.1.3.70). Catalysed by mannosyl-3-phosphoglycerate phosphatase: Ping_2602.
  D-Allose 6-phosphate <=> D-Allulose 6-phosphate (R09030, EC 5.3.1.6). Catalysed by ribose 5-phosphate isomerase B: Ping_3554.
  D-Mannitol 1-phosphate <=> D-Fructose 6-phosphate. D-Mannitol 1-phosphate + NAD+ <=> D-Fructose 6-phosphate + NADH + H+ (R00758, EC 1.1.1.17). Catalysed by mannitol-1-phosphate 5-dehydrogenase: Ping_0089.
  Mannitol => D-Mannitol 1-phosphate. Protein N(pi)-phospho-L-histidine + Mannitol <=> Protein histidine + D-Mannitol 1-phosphate (R02704, EC 2.7.1.197). Catalysed by mannitol PTS system EIICBA or EIICB component: Ping_0088, Ping_0985.

The pathway described above: Fructose and mannose metabolism - Psychromonas ingrahamii
KEGG pathway pin00051
Class: Metabolism > Carbohydrate metabolism

Modules complete in this genome
  GDP-L-Fuc biosynthesis, GDP-Man => GDP-L-Fuc (M01016)
